Organism: Frankia alni ACN14a. Proteins placed by automatic annotation (unreviewed entries).

Sub-pathway: 7,8-diaminononanoate from 8-amino-7-oxononanoate (SAM route)
Step 1 of 1: adenosylmethionine--8-amino-7-oxononanoate transaminase (EC 2.6.1.62). Genes: bioA (FRAAL2296, Q0RNE4)
  (8S)-8-amino-7-oxononanoate + S-adenosyl-L-methionine = S-adenosyl-4-methylsulfanyl-2-oxobutanoate + (7R,8S)-7,8-diammoniononanoate [RHEA:16861]

Sub-pathway: biotin from 7,8-diaminononanoate
Step 1 of 2: dethiobiotin synthase (EC 6.3.3.3). Genes: bioD (FRAAL6002, Q0RD47)
  (7R,8S)-7,8-diammoniononanoate + CO2 + ATP = (4R,5S)-dethiobiotin + ADP + phosphate + 3 H(+) [RHEA:15805]

Pathway: biotin biosynthesis (cofactor biosynthesis) in Frankia alni ACN14a.
